Organism: Microbotryum saponariae. Proteins placed by automatic annotation (unreviewed entries).

Sub-pathway: thiamine diphosphate from thiamine
Step 1 of 1: thiamine diphosphokinase (EC 2.7.6.2). Genes: BZ3500_MVSOF-1268-A1-R1_CHR1-3G01961 (A0A2X0KQ66)
  thiamine + ATP = thiamine diphosphate + AMP + H(+) [RHEA:11576]

Sub-pathway: thiamine phosphate from 4-amino-2-methyl-5-diphosphomethylpyrimidine and 4-methyl-5-(2-phosphoethyl)-thiazole
Step 1 of 1: thiamine phosphate synthase (EC 2.5.1.3); hydroxyethylthiazole kinase (EC 2.7.1.50). Genes: BZ3500_MVSOF-1268-A1-R1_CHR11-3G03550 (A0A2X0LCU9)
  2-[(2R,5Z)-2-carboxy-4-methylthiazol-5(2H)-ylidene]ethyl phosphate + 4-amino-2-methyl-5-(diphosphooxymethyl)pyrimidine + 2 H(+) = thiamine phosphate + CO2 + diphosphate [RHEA:47844]
  4-methyl-5-(2-phosphooxyethyl)-thiazole + 4-amino-2-methyl-5-(diphosphooxymethyl)pyrimidine + H(+) = thiamine phosphate + diphosphate [RHEA:22328]
  2-(2-carboxy-4-methylthiazol-5-yl)ethyl phosphate + 4-amino-2-methyl-5-(diphosphooxymethyl)pyrimidine + 2 H(+) = thiamine phosphate + CO2 + diphosphate [RHEA:47848]
  5-(2-hydroxyethyl)-4-methylthiazole + ATP = 4-methyl-5-(2-phosphooxyethyl)-thiazole + ADP + H(+) [RHEA:24212]

Pathway: thiamine diphosphate biosynthesis (cofactor biosynthesis) in Microbotryum saponariae.
